Pathway: Amino sugar and nucleotide sugar metabolism - Psychrobacillus sp. AK 1817
KEGG pathway psyh00520
Organism: Psychrobacillus sp. AK 1817 (Prokaryotes > Bacteria > Bacilli > Psychrobacillus)
Derived from the reference map by orthology, which does not show that the pathway is active here.
Class: Metabolism > Carbohydrate metabolism

UDP-MurNAc biosynthesis, Fru-6P => UDP-MurNAc (module M00995, complete in this genome):
1. D-Fructose 6-phosphate => D-Glucosamine 6-phosphate. L-Glutamine + D-Fructose 6-phosphate <=> L-Glutamate + D-Glucosamine 6-phosphate (R00768, EC 2.6.1.16). Catalysed by glutamine---fructose-6-phosphate transaminase (isomerizing): glmS (D0S48_13510).
2. D-Glucosamine 6-phosphate <=> alpha-D-Glucosamine 1-phosphate. alpha-D-Glucosamine 1-phosphate <=> D-Glucosamine 6-phosphate (R02060, EC 5.4.2.10). Catalysed by phosphoglucosamine mutase: D0S48_13455.
3. alpha-D-Glucosamine 1-phosphate => N-Acetyl-alpha-D-glucosamine 1-phosphate. Acetyl-CoA + alpha-D-Glucosamine 1-phosphate <=> CoA + N-Acetyl-alpha-D-glucosamine 1-phosphate (R05332, EC 2.3.1.157). Catalysed by bifunctional UDP-N-acetylglucosamine pyrophosphorylase / glucosamine-1-phosphate N-acetyltransferase: glmU (D0S48_12030).
4. N-Acetyl-alpha-D-glucosamine 1-phosphate => UDP-N-acetyl-alpha-D-glucosamine. UTP + N-Acetyl-alpha-D-glucosamine 1-phosphate <=> Diphosphate + UDP-N-acetyl-alpha-D-glucosamine (R00416, EC 2.7.7.23). Catalysed by bifunctional UDP-N-acetylglucosamine pyrophosphorylase / glucosamine-1-phosphate N-acetyltransferase: glmU.
5. UDP-N-acetyl-alpha-D-glucosamine => UDP-N-acetyl-3-(1-carboxyvinyl)-D-glucosamine. Phosphoenolpyruvate + UDP-N-acetyl-alpha-D-glucosamine <=> UDP-N-acetyl-3-(1-carboxyvinyl)-D-glucosamine + Orthophosphate (R00660, EC 2.5.1.7). Catalysed by UDP-N-acetylglucosamine 1-carboxyvinyltransferase: murA (D0S48_08620), D0S48_09045.
6. UDP-N-acetyl-3-(1-carboxyvinyl)-D-glucosamine => UDP-N-acetylmuramate. UDP-N-acetylmuramate + NAD+ <=> UDP-N-acetyl-3-(1-carboxyvinyl)-D-glucosamine + NADH + H+ (R03191, EC 1.3.1.98). Catalysed by UDP-N-acetylmuramate dehydrogenase: D0S48_15010. Alternatively: UDP-N-acetylmuramate + NADP+ <=> UDP-N-acetyl-3-(1-carboxyvinyl)-D-glucosamine + NADPH + H+ (R03192, EC 1.3.1.98). Catalysed by UDP-N-acetylmuramate dehydrogenase: D0S48_15010.

UDP-Glc biosynthesis, Glc => UDP-Glc (module M00549, complete in this genome):
1. alpha-D-Glucose => alpha-D-Glucose 6-phosphate. ATP + alpha-D-Glucose <=> ADP + alpha-D-Glucose 6-phosphate (R01786, EC 2.7.1.2). Catalysed by glucokinase: D0S48_14105.
2. alpha-D-Glucose 6-phosphate <=> D-Glucose 1-phosphate. D-Glucose 1-phosphate <=> alpha-D-Glucose 6-phosphate (R00959, EC 5.4.2.2). Catalysed by phosphoglucomutase: D0S48_17360.
3. D-Glucose 1-phosphate <=> UDP-glucose. UTP + D-Glucose 1-phosphate <=> Diphosphate + UDP-glucose (R00289, EC 2.7.7.9). Catalysed by UTP--glucose-1-phosphate uridylyltransferase: galU (D0S48_07305).

Further reactions:
* 1,6-Anhydro-N-acetyl-beta-muramate => N-Acetylmuramic acid 6-phosphate. ATP + 1,6-Anhydro-N-acetyl-beta-muramate + H2O <=> ADP + N-Acetylmuramic acid 6-phosphate (R12755, EC 2.7.1.170). Catalysed by anhydro-N-acetylmuramic acid kinase: D0S48_00120.
* UDP-glucose <=> UDP-alpha-D-galactose (R00291, EC 5.1.3.2). Catalysed by UDP-glucose 4-epimerase: D0S48_10270.
* D-Glucosamine 6-phosphate => D-Fructose 6-phosphate. D-Glucosamine 6-phosphate + H2O <=> D-Fructose 6-phosphate + Ammonia (R00765, EC 3.5.99.6). Catalysed by glucosamine-6-phosphate deaminase: nagB (D0S48_10600).
* UDP-N-acetyl-alpha-D-glucosamine <=> UDP-N-acetyl-D-mannosamine (R00420, EC 5.1.3.14). Catalysed by UDP-N-acetylglucosamine 2-epimerase (non-hydrolysing): D0S48_02125.
* N-Acetyl-D-mannosamine 6-phosphate <=> N-Acetyl-D-glucosamine 6-phosphate. N-Acetyl-D-glucosamine 6-phosphate <=> N-Acetyl-D-mannosamine 6-phosphate (R02087, EC 5.1.3.9). Catalysed by N-acylglucosamine-6-phosphate 2-epimerase: D0S48_20485, D0S48_00015.
* N-Acetyl-D-glucosamine 6-phosphate => D-Glucosamine 6-phosphate. N-Acetyl-D-glucosamine 6-phosphate + H2O <=> D-Glucosamine 6-phosphate + Acetate (R02059, EC 3.5.1.25). Catalysed by N-acetylglucosamine-6-phosphate deacetylase: nagA (D0S48_10605).
* N-Acetyl-D-glucosamine => N-Acetyl-D-glucosamine 6-phosphate. Protein N(pi)-phospho-L-histidine + N-Acetyl-D-glucosamine <=> Protein histidine + N-Acetyl-D-glucosamine 6-phosphate (R05199, EC 2.7.1.193). Catalysed by sugar PTS system EIIA component: D0S48_15980; N-acetylglucosamine PTS system EIICBA or EIICB component: D0S48_15985.
* Chitobiose => N-Acetyl-D-glucosamine. Chitobiose + H2O <=> 2 N-Acetyl-D-glucosamine (R00022, EC 3.2.1.52). Catalysed by beta-N-acetylhexosaminidase: D0S48_14655, D0S48_00065, D0S48_08905.
* N-Acetylmuramic acid 6-phosphate <=> N-Acetyl-D-glucosamine 6-phosphate. (R)-Lactate + N-Acetyl-D-glucosamine 6-phosphate <=> N-Acetylmuramic acid 6-phosphate + H2O (R08555, EC 4.2.1.126). Catalysed by N-acetylmuramic acid 6-phosphate etherase: murQ (D0S48_01565), murQ (D0S48_00095).
* N-Acetylmuramate => N-Acetylmuramic acid 6-phosphate. N-Acetylmuramate + Protein N(pi)-phospho-L-histidine <=> N-Acetylmuramic acid 6-phosphate + Protein histidine (R08559, EC 2.7.1.192). Catalysed by sugar PTS system EIIA component: D0S48_15980.
* alpha-D-Glucose 6-phosphate <=> beta-D-Fructose 6-phosphate (R02740, EC 5.3.1.9). Catalysed by glucose-6-phosphate isomerase: D0S48_14110.
* alpha-D-Glucose 6-phosphate <=> D-Fructose 6-phosphate (R13199, EC 5.3.1.9). Catalysed by glucose-6-phosphate isomerase: D0S48_14110.
* D-Fructose => D-Fructose 6-phosphate. ATP + D-Fructose <=> ADP + D-Fructose 6-phosphate (R00760, EC 2.7.1.4). Catalysed by fructokinase: D0S48_06300, D0S48_07505.
* D-Glucose => alpha-D-Glucose 6-phosphate. Protein N(pi)-phospho-L-histidine + D-Glucose <=> Protein histidine + alpha-D-Glucose 6-phosphate (R02738, EC 2.7.1.199). Catalysed by sugar PTS system EIIA component: D0S48_15980.

Other genes on the map:
* D0S48_20480: N-acetylneuraminate lyase [K01639; EC 4.1.3.3]
* D0S48_08215: nucleotide sugar dehydrogenase [K13015; EC 1.1.1.136]
* D0S48_07345: nucleotide sugar dehydrogenase [K13015; EC 1.1.1.136]
* D0S48_07970: gfo/Idh/MocA family oxidoreductase [K13020; EC 1.1.1.335]
* D0S48_08205: DegT/DnrJ/EryC1/StrS family aminotransferase [K13017; EC 2.6.1.98]
* D0S48_08210: N-acetyltransferase [K13018; EC 2.3.1.201]
* D0S48_07325: UDP-N-acetylglucosamine 2-epimerase (non-hydrolyzing) [K13019; EC 5.1.3.23]
* pseB (D0S48_07160): UDP-N-acetylglucosamine 4,6-dehydratase (inverting) [K15894; EC 4.2.1.115]
* pseG (D0S48_07145): UDP-2,4-diacetamido-2,4, 6-trideoxy-beta-L-altropyranose hydrolase [K15897; EC 3.6.1.57]
* D0S48_03995: DegT/DnrJ/EryC1/StrS family aminotransferase [K13010; EC 2.6.1.102]
* pseC (D0S48_07155): UDP-4-amino-4,6-dideoxy-N-acetyl-beta-L-altrosamine transaminase [K13010; EC 2.6.1.102]

Compounds on the reference map, across all species:
UDP-glucose; D-Glucose; UDP-N-acetyl-alpha-D-glucosamine; UDP-alpha-D-galactose; D-Fructose 6-phosphate; D-Fructose; GDP-mannose; D-Glucose 1-phosphate; CMP-N-acetylneuraminate; N-Acetyl-D-glucosamine; D-Mannose; UDP-glucuronate; D-Xylose; UDP-D-xylose; D-Glucuronate; UDP-N-acetyl-D-galactosamine; D-Arabinose; L-Arabinose; alpha-D-Glucose; N-Acetylneuraminate; D-Mannose 6-phosphate; GDP-L-fucose; D-Glucosamine; D-Galacturonate; D-Glucosamine 6-phosphate; N-Acetyl-D-glucosamine 6-phosphate; GDP-glucose; alpha-D-Galactose 1-phosphate; Chitin; ADP-glucose; CDP-glucose; UDP-D-galacturonate; D-Mannose 1-phosphate; N-Acetyl-D-mannosamine; alpha-D-Glucose 6-phosphate; Pectin; Chitosan; UDP-L-arabinose; GDP-D-mannuronate; alpha-D-Galactose; Ferricytochrome b5; Ferrocytochrome b5; L-Fucose; UDP-N-acetylmuramate; N-Acetyl-D-galactosamine; UDP-N-acetyl-D-mannosamine; CDP-4-dehydro-6-deoxy-D-glucose; GDP-4-dehydro-6-deoxy-D-mannose; UDP-apiose; Chitobiose; CDP-abequose; UDP-L-rhamnose; GDP-L-galactose; 1,4-beta-D-Xylan; Arabinan; N-Acetylmuramate; GDP-6-deoxy-D-talose; L-Fucose 1-phosphate; GDP-6-deoxy-D-mannose; N-Glycoloyl-neuraminate; CDP-3,6-dideoxy-D-glucose; CDP-3,6-dideoxy-D-mannose; CMP-N-glycoloylneuraminate; UDP-alpha-D-galactofuranose; beta-L-Arabinose 1-phosphate; 1-Phospho-alpha-D-galacturonate; UDP-4-dehydro-6-deoxy-D-glucose; N-Acetyl-D-mannosamine 6-phosphate; CDP-4-dehydro-3,6-dideoxy-D-glucose; N-Acetyl-alpha-D-glucosamine 1-phosphate; UDP-N-acetyl-2-amino-2-deoxy-D-glucuronate; UDP-2-acetamido-4-dehydro-2,6-dideoxyglucose; UDP-2-acetamido-4-amino-2,4,6-trideoxy-alpha-D-glucose; UDP-N-acetyl-3-(1-carboxyvinyl)-D-glucosamine; D-Glucuronate 1-phosphate; D-Glucosaminide; alpha-D-Glucosamine 1-phosphate; UDP-N-acetyl-D-mannosaminouronate; N-Acetylneuraminate 9-phosphate; D-Galactosamine 6-phosphate; UDP-6-sulfoquinovose; UDP-N-acetyl-D-galactosaminuronic acid; GDP-L-gulose; UDP-L-Ara4N; UDP-L-Ara4FN; UDP-L-Ara4O; Undecaprenyl phosphate alpha-L-Ara4FN; Undecaprenyl phosphate alpha-L-Ara4N; alpha-D-Arabinopyranose 1-phosphate; N-Acetylmuramic acid 6-phosphate; GDP-D-arabinopyranose; CDP-4-dehydro-3,6-dideoxy-D-glucose epimer; CDP-ascarylose; UDP-4-keto-rhamnose; N-Acetyl-alpha-D-galactosamine 1-phosphate; UDP-L-arabinofuranose; UDP-2,3-diacetamido-2,3-dideoxy-alpha-D-glucuronate; UDP-2,3-diacetamido-2,3-dideoxy-alpha-D-mannuronate; 1,6-Anhydro-N-acetyl-beta-muramate; UDP-2-acetamido-2,6-dideoxy-beta-L-arabino-hexos-4-ulose; UDP-4-amino-4,6-dideoxy-N-acetyl-beta-L-altrosamine; UDP-2,4-bis(acetamido)-2,4,6-trideoxy-beta-L-altropyranose; 2,4-Bis(acetamido)-2,4,6-trideoxy-beta-L-altropyranose; Pseudaminic acid; CMP-pseudaminic acid; UDP-N,N'-diacetylbacillosamine; UDP-2-acetamido-3-amino-2,3-dideoxy-alpha-D-glucuronate; UDP-2-acetamido-2-deoxy-alpha-D-ribo-hex-3-uluronate; N,N'-Diacetyllegionaminate; CMP-N,N'-diacetyllegionaminate; 2,4-Diacetamido-2,4,6-trideoxy-D-mannopyranose; GDP-4-amino-4,6-dideoxy-alpha-D-mannose; GDP-4-acetamido-4,6-dideoxy-alpha-D-mannose; 3-Deoxy-D-glycero-D-galacto-non-2-ulopyranosonate; N-Acetylmuramic acid alpha-1-phosphate; 3-Deoxy-D-glycero-D-galacto-non-2-ulopyranosonate 9-phosphate; CMP-3-deoxy-D-glycero-D-galacto-non-2-ulopyranosonate; alpha-D-Galactosamine 1-phosphate; UDP-N-acetyl-alpha-D-xylosamine

Modules complete in this genome:
* UDP-Glc biosynthesis, Glc => UDP-Glc (M00549)
* UDP-GlcNAc biosynthesis, prokaryotes, Fru-6P => UDP-GlcNAc (M00909)
* UDP-MurNAc biosynthesis, Fru-6P => UDP-MurNAc (M00995)

Related pathways:
* Glycolysis / Gluconeogenesis; Pentose and glucuronate interconversions; Fructose and mannose metabolism; Galactose metabolism; Starch and sucrose metabolism; Lipopolysaccharide biosynthesis; Peptidoglycan biosynthesis
